Carbohydrates and related molecules in Streptomyces acidiscabies 84 104
Subsystem of EMBL GEMs Streptomyces acidiscabies 84 104, a genome-scale metabolic model of Streptomyces acidiscabies 84 104. It holds 15 reactions and 9 genes.
The model file names no subsystems; reactions are grouped by the subsystem or pathway that their identifiers have in BiGG, VMH, KEGG or MetaCyc, so a group may be only a fragment of its pathway.

reaction | equation | compartment | EC | gene rule | PMID
Alpha amylase | Starch => Dextrin | extracellular space | 3.2.1.1 | WP_010351987.1 | -
Aldehyde dehydrogenase  propanal  NAD | H2O + NAD+ + Propanal => 2 H+ + NADH + Propionate (n-C3:0) | cytosol | - | ACSCB5_RS14620 [WP_010351421_1] or ACSCB5_RS11730 [WP_010352562_1] | -
Aldehyde dehydrogenase  aminoacetaldehyde  NAD | H2O + NAD+ + Aminoacetaldehyde => Glycine + H+ + NADH | cytosol | - | ACSCB5_RS14620 [WP_010351421_1] or ACSCB5_RS11730 [WP_010352562_1] | -
Aldehyde dehydrogenase  hexanal  NAD | H2O + NAD+ + Hexanal => 2 H+ + Hexanoate (n-C6:0) + NADH | cytosol | 1.2.1.3, 1.2.1.36, 1.2.1.48 | ACSCB5_RS14620 [WP_010351421_1] or ACSCB5_RS11730 [WP_010352562_1] | -
Arabinose reductase | L-Arabinose + H+ + NADPH <=> NADP+ + L Arabinitol | cytosol | 1.1.1.2, 1.1.1.21 | ACSCB5_RS03125 [WP_010358037_1] | -
Beta glucosidase  cellobiose | H2O + Cellobiose => 2 D-Glucose | extracellular space | 3.2.1.21, 3.2.1.74 | ACSCB5_RS36200 [WP_010350219_1] | -
Beta glucosidase  methyl alpha D glucoside | H2O + Alpha Methyl D glucoside => D-Glucose + Methanol | extracellular space | 3.2.1.21 | ACSCB5_RS36200 [WP_010350219_1] | -
Beta glucosidase | H2O + Beta Methylglucoside => D-Glucose + Methanol | extracellular space | 3.2.1.21 | ACSCB5_RS36200 [WP_010350219_1] | -
Glucarate dehydratase | D-Glucarate => H2O + 5 Dehydro 4 deoxy D glucarate | cytosol | 4.2.1.40 | ACSCB5_RS01185 [WP_010356743_1] | -
5 dehydro 4 deoxyglucarate aldolase | 5 Dehydro 4 deoxy D glucarate => Pyruvate + 2 Hydroxy 3 oxopropanoate | cytosol | 4.1.2.20 | - | -
2 hydroxy 3 oxopropionate reductase  NAD | (R)-Glycerate + NAD+ <=> H+ + NADH + 2 Hydroxy 3 oxopropanoate | cytosol | 1.1.1, 1.1.1.60 | - | -
Gluconokinase | ATP + D Gluconate => 6-Phospho-D-gluconate + ADP + H+ | cytosol | 2.7.1.12 | - | -
Alpha N arabinofuranosidase | 3 H2O + Alpha L Arabinan => 3 L-Arabinose | extracellular space | - | arfA [WP_010354741_1] or ACSCB5_RS32765 [WP_010357443_1] | -
Methyl cis aconitase | 2-Methylcitrate <=> Methylisocitrate | cytosol | - | - | -
Salicin 6 phosphate glucohydrolase | H2O + Salicin 6-phosphate => D-Glucose 6-phosphate + 2 Hydroxymethyl phenol | cytosol | 3.2.1.86 | ACSCB5_RS36200 [WP_010350219_1] or ACSCB5_RS02080 [WP_010357614_1] | -

Genes: WP_010351987.1, ACSCB5_RS14620, ACSCB5_RS11730, ACSCB5_RS03125, ACSCB5_RS36200, ACSCB5_RS01185, arfA, ACSCB5_RS32765, ACSCB5_RS02080